Inositol phosphate metabolism - Salicibibacter cibi
KEGG pathway scib00562
Organism: Salicibibacter cibi (Prokaryotes > Bacteria > Bacilli > Salicibibacter)
Projected from a reference pathway through KEGG orthologs, so not all of it need apply to this organism.
Class: Metabolism > Carbohydrate metabolism

Reactions
1D-myo-Inositol 3-phosphate => myo-Inositol. 1D-myo-Inositol 3-phosphate + H2O <=> myo-Inositol + Orthophosphate (R01187, EC 3.1.3.25). Catalysed by myo-inositol-1(or 4)-monophosphatase: HUG20_12615.
Inositol 1-phosphate => myo-Inositol. Inositol 1-phosphate + H2O <=> myo-Inositol + Orthophosphate (R01185, EC 3.1.3.25). Catalysed by myo-inositol-1(or 4)-monophosphatase: HUG20_12615.
3-Oxopropanoate => Acetyl-CoA. 3-Oxopropanoate + CoA + NAD+ <=> Acetyl-CoA + CO2 + NADH + H+ (R00705, EC 1.2.1.18, 1.2.1.27). Catalysed by malonate-semialdehyde dehydrogenase (acetylating) / methylmalonate-semialdehyde dehydrogenase: HUG20_01770, HUG20_03700.
3-Oxopropanoate => Acetyl-CoA. 3-Oxopropanoate + CoA + NADP+ <=> Acetyl-CoA + CO2 + NADPH + H+ (R00706, EC 1.2.1.18). Catalysed by malonate-semialdehyde dehydrogenase (acetylating) / methylmalonate-semialdehyde dehydrogenase: HUG20_01770, HUG20_03700.
Glycerone phosphate => D-Glyceraldehyde 3-phosphate. D-Glyceraldehyde 3-phosphate <=> Glycerone phosphate (R01015, EC 5.3.1.1). Catalysed by triosephosphate isomerase (TIM): HUG20_17490.
myo-Inositol 4-phosphate => myo-Inositol. myo-Inositol 4-phosphate + H2O <=> myo-Inositol + Orthophosphate (R01186, EC 3.1.3.25). Catalysed by myo-inositol-1(or 4)-monophosphatase: HUG20_12615.
